A KEGG organism pathway
Organism: Tepiditoga spiralis (Prokaryotes > Bacteria > Thermotogota > Tepiditoga)
Derived from the reference map by orthology, which does not show that the pathway is active here.

## Reactions
* Carbamoyl phosphate => Carbamate. ATP + Carbamate <=> ADP + Carbamoyl phosphate (R01395, EC 2.7.2.2). Catalysed by carbamate kinase: yqeA (OSSY52_04330).
* Ammonia => L-Glutamine. ATP + L-Glutamate + Ammonia <=> ADP + Orthophosphate + L-Glutamine (R00253, EC 6.3.1.2). Catalysed by glutamine synthetase: glnA (OSSY52_01200), OSSY52_15410.
* L-Glutamate <=> Ammonia. L-Glutamate + NAD+ + H2O <=> 2-Oxoglutarate + Ammonia + NADH + H+ (R00243, EC 1.4.1.3). Catalysed by glutamate dehydrogenase (NAD(P)+): gdhA (OSSY52_09210).
* L-Glutamate <=> Ammonia. L-Glutamate + NADP+ + H2O <=> 2-Oxoglutarate + Ammonia + NADPH + H+ (R00248, EC 1.4.1.13, 1.4.1.3). Catalysed by glutamate dehydrogenase (NAD(P)+): gdhA; glutamate synthase (NADPH) small chain: OSSY52_11070, aspB_2 (OSSY52_16220).
* L-Glutamine => L-Glutamate. 2 L-Glutamate + NADP+ <=> L-Glutamine + 2-Oxoglutarate + NADPH + H+ (R00114, EC 1.4.1.13). Catalysed by glutamate synthase (NADPH) small chain: OSSY52_11070, aspB_2.
* Hydroxylamine => Ammonia. Ammonia + NAD+ + H2O <=> Hydroxylamine + NADH + H+ (R00143, EC 1.7.99.1). Catalysed by hydroxylamine reductase: OSSY52_14750.
* 2-Nitropropane => Nitrite. Ethylnitronate + Oxygen + Reduced FMN <=> Acetaldehyde + Nitrite + FMN + H2O (R00025, EC 1.13.12.16). Catalysed by nitronate monooxygenase: OSSY52_17360.

## Compounds on the reference map, across all species
Oxygen; CO2; Ammonia; L-Glutamate; Formate; L-Glutamine; Nitrite; Carbamoyl phosphate; Hydroxylamine; Nitrate; HCO3-; Formamide; Nitric oxide; Nitrogen; Nitrile; Nitrous oxide; Cyanate; Carbamate; Hydrazine; Nitroalkane

This pathway is Nitrogen metabolism - Tepiditoga spiralis.
KEGG pathway ocy00910
Class: Metabolism > Energy metabolism

The biological process of the nitrogen cycle is a complex interplay among many microorganisms catalyzing different reactions, where nitrogen is found in various oxidation states ranging from +5 in nitrate to -3 in ammonia. The core nitrogen cycle involves four reduction pathways and two oxidation pathways. Nitrogen fixation is the process of reducing atmospheric molecular nitrogen to ammonia, a biologically useful reduced form incorporated into amino acids and other vital compounds. The ability of fixing atmospheric nitrogen by the nitrogenase enzyme complex is present in restricted prokaryotes (diazotrophs). The other reduction pathways are assimilatory nitrate reduction and dissimilatory nitrate reduction both for conversion to ammonia, and denitrification. Denitrification is a respiration in which nitrate or nitrite is reduced as a terminal electron acceptor under low oxygen or anoxic conditions, producing gaseous nitrogen compounds (N2, NO and N2O) to the atmosphere. The two oxidation pathways are nitrification and anaerobic ammonium oxidation (anammox). Nitrification is the oxidation of ammonia (NH3) with oxygen into nitrite followed by the oxidation of nitrite into nitrate. The first step is performed by ammonia-oxidizing microorganisms (e.g., Nitrosomonas and Nitrosococcus) and the second step by nitrite-oxidizing microorganisms (e.g., Nitrobacter). Anammox is a biochemical process of oxidizing ammonium (NH4+) into dinitrogen gas (N2) using nitrite as an electron acceptor. It occurs in the anammoxosome, a membrane bound compartment inside the cytoplasm, of anammox bacteria (e.g., Planctomycetes).

## Related pathways
* Arginine biosynthesis; Alanine, aspartate and glutamate metabolism; Cyanoamino acid metabolism; Glyoxylate and dicarboxylate metabolism; Methane metabolism; Other carbon fixation pathways
